Pathway: Propanoate metabolism - Saccharolobus islandicus REY15A
KEGG pathway sir00640
Organism: Saccharolobus islandicus REY15A (Prokaryotes > Archaea > Thermoproteota > Saccharolobus)
The steps and any description are KEGG's general ones. This genome's genes are matched to them by orthology.
Class: Metabolism > Carbohydrate metabolism

Propanoyl-CoA metabolism, propanoyl-CoA => succinyl-CoA (module M00741, complete in this genome)
1) Propanoyl-CoA => (S)-Methylmalonyl-CoA. ATP + Propanoyl-CoA + HCO3- <=> ADP + Orthophosphate + (S)-Methylmalonyl-CoA (R01859, EC 6.4.1.3). Catalysed by acetyl-CoA/propionyl-CoA carboxylase: SiRe_0254; acetyl-CoA/propionyl-CoA carboxylase: SiRe_0252; biotin carboxyl carrier protein: SiRe_0253.
2) (S)-Methylmalonyl-CoA <=> (R)-Methylmalonyl-CoA. (R)-Methylmalonyl-CoA <=> (S)-Methylmalonyl-CoA (R02765, EC 5.1.99.1). Catalysed by methylmalonyl-CoA/ethylmalonyl-CoA epimerase: SiRe_0215.
3) (R)-Methylmalonyl-CoA <=> Succinyl-CoA (R00833, EC 5.4.99.2). Catalysed by methylmalonyl-CoA mutase, N-terminal domain: SiRe_0214; methylmalonyl-CoA mutase, C-terminal domain: SiRe_0075.

Further reactions
  Propenoyl-CoA <=> 3-Hydroxypropionyl-CoA. 3-Hydroxypropionyl-CoA <=> Propenoyl-CoA + H2O (R03045, EC 4.2.1.17). Catalysed by enoyl-CoA hydratase: SiRe_2581.
  3-Oxopropanoate => Acetyl-CoA. 3-Oxopropanoate + CoA + NAD+ <=> Acetyl-CoA + CO2 + NADH + H+ (R00705, EC 1.2.1.18, 1.2.1.27). Catalysed by malonate-semialdehyde dehydrogenase (acetylating) / methylmalonate-semialdehyde dehydrogenase: SiRe_0376.
  3-Oxopropanoate => Acetyl-CoA. 3-Oxopropanoate + CoA + NADP+ <=> Acetyl-CoA + CO2 + NADPH + H+ (R00706, EC 1.2.1.18). Catalysed by malonate-semialdehyde dehydrogenase (acetylating) / methylmalonate-semialdehyde dehydrogenase: SiRe_0376.
  2-Methylcitrate => (Z)-But-2-ene-1,2,3-tricarboxylate. 2-Methylcitrate <=> (Z)-But-2-ene-1,2,3-tricarboxylate + H2O (R04424, EC 4.2.1.79). Catalysed by 2-methylcitrate dehydratase: SiRe_2621.
  (Z)-But-2-ene-1,2,3-tricarboxylate <=> (2S,3R)-3-Hydroxybutane-1,2,3-tricarboxylate. (2S,3R)-3-Hydroxybutane-1,2,3-tricarboxylate <=> (Z)-But-2-ene-1,2,3-tricarboxylate + H2O (R04425, EC 4.2.1.99). Catalysed by aconitate hydratase A / 2-methylisocitrate dehydratase: SiRe_1005.
  (2S,3R)-3-Hydroxybutane-1,2,3-tricarboxylate <=> Succinate. (2S,3R)-3-Hydroxybutane-1,2,3-tricarboxylate <=> Pyruvate + Succinate (R00409, EC 4.1.3.30). Catalysed by isocitrate/methylisocitrate lyase: SiRe_0742; methylisocitrate lyase: SiRe_2620.
  Propanoyl-CoA <=> Propionyladenylate. Propionyladenylate + CoA <=> AMP + Propanoyl-CoA (R00926, EC 6.2.1.1). Catalysed by acetyl-CoA synthetase: SiRe_0033, SiRe_0686, SiRe_0711, SiRe_0724, SiRe_0739, SiRe_2338.
  Propionyladenylate <=> Propanoate. ATP + Propanoate <=> Diphosphate + Propionyladenylate (R01354, EC 6.2.1.1). Catalysed by acetyl-CoA synthetase: SiRe_0033, SiRe_0686, SiRe_0711, SiRe_0724, SiRe_0739, SiRe_2338.
  Propanoate <=> Propanoyl-CoA. ATP + Propanoate + CoA <=> ADP + Orthophosphate + Propanoyl-CoA (R00920, EC 6.2.1.13). Catalysed by acetate---CoA ligase (ADP-forming): SiRe_0652.
  Propanoyl-CoA => 2-Oxobutanoate. 2 Oxidized ferredoxin + 2-Oxobutanoate + CoA <=> 2 Reduced ferredoxin + Propanoyl-CoA + CO2 + 2 H+ (R01199, EC 1.2.7.1). Catalysed by pyruvate ferredoxin oxidoreductase alpha subunit: SiRe_0339, SiRe_2380; pyruvate ferredoxin oxidoreductase beta subunit: SiRe_0338, SiRe_0363, SiRe_2379; pyruvate ferredoxin oxidoreductase delta subunit: SiRe_0340, SiRe_0365, SiRe_2381; pyruvate ferredoxin oxidoreductase gamma subunit: SiRe_0366, SiRe_2382.
  Enzyme N6-(dihydrolipoyl)lysine => Enzyme N6-(lipoyl)lysine. Enzyme N6-(dihydrolipoyl)lysine + NAD+ <=> Enzyme N6-(lipoyl)lysine + NADH + H+ (R07618, EC 1.8.1.4). Catalysed by dihydrolipoyl dehydrogenase: SiRe_0979, SiRe_2640.
  beta-Alanine <=> 3-Oxopropanoate. beta-Alanine + 2-Oxoglutarate <=> 3-Oxopropanoate + L-Glutamate (R00908, EC 2.6.1.19). Catalysed by 4-aminobutyrate aminotransferase: SiRe_2027.
  Acetyl-CoA => Malonyl-CoA. ATP + Acetyl-CoA + HCO3- <=> ADP + Orthophosphate + Malonyl-CoA (R00742, EC 6.4.1.2). Catalysed by acetyl-CoA/propionyl-CoA carboxylase: SiRe_0254; acetyl-CoA/propionyl-CoA carboxylase: SiRe_0252; biotin carboxyl carrier protein: SiRe_0253.
  (S)-Methylmalonate semialdehyde => Propanoyl-CoA. (S)-Methylmalonate semialdehyde + CoA + NAD+ <=> Propanoyl-CoA + CO2 + NADH + H+ (R00935, EC 1.2.1.27). Catalysed by malonate-semialdehyde dehydrogenase (acetylating) / methylmalonate-semialdehyde dehydrogenase: SiRe_0376.
  Succinate <=> Succinyl-CoA. ATP + Succinate + CoA <=> ADP + Orthophosphate + Succinyl-CoA (R00405, EC 6.2.1.5). Catalysed by succinyl-CoA synthetase alpha subunit: SiRe_0276; succinyl-CoA synthetase beta subunit: SiRe_0277.

Compounds on the reference map, across all species
Acetyl-CoA; Oxaloacetate; Succinate; Thiamin diphosphate; Malonyl-CoA; Succinyl-CoA; beta-Alanine; Propanoyl-CoA; 2-Oxobutanoate; Glycerone phosphate; Propanoate; (S)-Lactate; 3-Oxopropanoate; (S)-Lactaldehyde; Propanal; Acrylic acid; Methylglyoxal; Propane-1,2-diol; (S)-Methylmalonyl-CoA; Propynoate; Lactoyl-CoA; Propenoyl-CoA; 3-Hydroxypropanoate; (R)-Methylmalonyl-CoA; Methylmalonate; 2-Methylcitrate; beta-Alanyl-CoA; Propanoyl phosphate; (Z)-But-2-ene-1,2,3-tricarboxylate; (2S,3R)-3-Hydroxybutane-1,2,3-tricarboxylate; Hydroxyacetone; 3-Hydroxypropionyl-CoA; Propane-1-ol; Propionyladenylate; 2-Hydroxybutanoic acid; 3-Oxopropionyl-CoA; (S)-Methylmalonate semialdehyde; Enzyme N6-(lipoyl)lysine; Enzyme N6-(dihydrolipoyl)lysine; 2-(alpha-Hydroxypropyl)thiamine diphosphate; Enzyme N6-(S-propyldihydrolipoyl)lysine; 2-Methyl-trans-aconitate

Modules complete in this genome
  Propanoyl-CoA metabolism, propanoyl-CoA => succinyl-CoA (M00741)

Related pathways
  Glycolysis / Gluconeogenesis; Citrate cycle (TCA cycle); Glycine, serine and threonine metabolism; Cysteine and methionine metabolism; Valine, leucine and isoleucine degradation; beta-Alanine metabolism; Pyruvate metabolism; C5-Branched dibasic acid metabolism; Pantothenate and CoA biosynthesis
